EMBL GEMs Janibacter indicus CGMCC 1 12511: Lysine metabolism
Organism: Janibacter indicus CGMCC 1 12511
6 reactions and 5 genes.
The model file names no subsystems; reactions are grouped by the subsystem or pathway that their identifiers have in BiGG, VMH, KEGG or MetaCyc, so a group may be only a fragment of its pathway.

- L-Lysine + O2 => CO2 + H+ + H2O + 5-Aminopentanamide in the cytosol. Lysine oxygenase (EC 1.13.12.2), no gene assigned.
- H2O + 5-Aminopentanamide => 5-Aminopentanoate + Ammonia in the cytosol. APENTAMAH (EC 3.5.1.30), encoded by WP_084449418.1.
- 2-Oxoglutarate + 5-Aminopentanoate <=> L-Glutamate + 5-Oxopentanoate in the cytosol. 5-aminopentanoate:2-oxoglutarate aminotransferase (EC 2.6.1.48), encoded by WP_084449650.1.
- H2O + NAD+ + 5-Oxopentanoate => 2 H+ + NADH + Glutarate in the cytosol. Glutarate-semialdehyde:NAD+ oxidoreductase (EC 1.2.1.20), encoded by WP_007927749.1 or WP_084449503.1.
- ATP + CoA + Glutarate => ADP + Phosphate + Glutaryl-CoA in the cytosol. Glutaryl-CoA synthetase (EC 6.2.1.6), no gene assigned.
- FAD + H+ + Glutaryl-CoA => Crotonoyl-CoA + CO2 + FADH2 in the cytosol. Glutaryl-CoA dehydrogenase (citosol) (EC 1.3.99.7), encoded by WP_084452497.1.